Clusters of the STRING functional association network
Organism: Pyrococcus horikoshii OT3

Mixed, incl. DNA alkylation, and HNH nuclease: PH0008, PH0009, PH0584, PH1032, PH1345, PH1575
Mixed, incl. AAA domain, and Cmo-like SPASM domain containing protein: PH0109, PH0174, PH0177, PH0499, PH0908, PH0909, PHS027, PH1016, PH1017, PH1018, PH1316, PH1318, PH1319, PH1748
Mixed, incl. AAA domain, and SpoVT / AbrB like domain: PH0109, PH0499, PH0908, PH0909, PHS027, PH1316, PH1748
Mostly uncharacterized, incl. Type 1 protein exporter, and Helix_turn_helix, Arsenical Resistance Operon Repressor: PH0310, PH0568, PH0569, PH0693, PH0694, PH0695, PH0952, PH0954, PH1061, PH1062, PHS031, PH1063, PH1673, PH1674, PH1675, PH1678, PH1679, PH1680, PH1735, PH1736, PH1737, PH1738, PH1740
Mixed, incl. Type 1 protein exporter, and Toxin-antitoxin system: PH0693, PH0694, PH0695, PH1061, PH1062, PHS031, PH1063, PH1735, PH1736, PH1737, PH1738, PH1740
Type 1 protein exporter, and Domain of unknown function DUF835: PH1735, PH1736, PH1737, PH1738, PH1740
Mixed, incl. Immunoglobulin-like fold, and NAD kinase: PH0310, PH0568, PH0569, PH0952, PH0954, PH1673, PH1674, PH1675, PH1678, PH1679, PH1680
Mixed, incl. NAD kinase, and tRNA thio-modification: PH1673, PH1674, PH1675, PH1678, PH1679, PH1680
Mostly uncharacterized, incl. Flavoprotein, and Peptidase M50: PH0350, PH0351, PH0353, PH0354, PH0355, PH0356, PH0357, PH0358, PH0963, PH1013, PH1014, PH1149
Mixed, incl. Peptidase M50, and FAD binding domain: PH0351, PH0353, PH0354, PH0355, PH0356
Mixed, incl. UspA, and Inorganic anion transmembrane transporter activity: PH0200, PH0600, PH0763, PH0823, PH0824, PH0884, PH0885, PH0886, PH0887, PH0888, PH0889, PH1442, PH1539, PH1540, PH1547, PH1780, PH1781, PH1782, PH1892, PH1895, PH1910, PH1911, PH1912, PH1914
Mixed, incl. UspA, and Cytokinesis: PH0200, PH0600, PH0763, PH0823, PH0824, PH1442, PH1539, PH1540, PH1547, PH1780, PH1781, PH1782, PH1892, PH1895, PH1910, PH1911, PH1912, PH1914
Mixed, incl. Small ribosomal subunit, and Ribosomal protein L7Ae/L30e/S12e/Gadd45: PH0058, PH0060, PH1095, PH1103, PH1325, PH1483, PHS040, PH1496, PH1542, PHS047, PH1772
Mixed, incl. UspA, and CBS domain: PH0600, PH0823, PH0824, PH1442, PH1780, PH1781, PH1782, PH1910, PH1911, PH1912, PH1914
Mixed, incl. CBS domain, and Universal stress protein A family: PH0600, PH0823, PH0824, PH1780, PH1781, PH1782
Mixed, incl. Lon protease, and Citrate transporter-like domain: PH1442, PH1910, PH1911, PH1912, PH1914
Mixed, incl. DGC domain, and Sodium Bile acid symporter family: PH0884, PH0885, PH0886, PH0887, PH0888, PH0889
Mixed, incl. PmbA/TldA metallopeptidase domain 1, and Serine hydrolase activity: PH0242, PH0244, PH0246, PH0249, PH0250, PH0561, PH0562, PH0563, PH0564, PH0565, PH0566, PH0590, PH0591, PH0592, PH0593, PH0594, PH0848, PH0849, PH1555, PH1557, PH1558
Mixed, incl. Peptidase S26, and Protein of unknown function DUF1102: PH0561, PH0562, PH0563, PH0564, PH0565, PH0566, PH0590, PH0591, PH0592, PH0593, PH0594
Mixed, incl. Peptidase S26, and WD40-like beta propeller: PH0563, PH0590, PH0591, PH0592, PH0593, PH0594
Protein of unknown function DUF1102, and Winged helix DNA-binding domain superfamily: PH0561, PH0562, PH0564, PH0565, PH0566
PmbA/TldA metallopeptidase domain 1, and Protein glycosylation: PH0242, PH0244, PH0246, PH0249, PH0250, PH0848, PH0849, PH1555, PH1557, PH1558
PmbA/TldA metallopeptidase domain 1, and Protein glycosylation: PH0242, PH0244, PH0246, PH0249, PH0250
Metalloprotease TldD/E, central domain: PH0848, PH0849, PH1555, PH1557, PH1558
Mixed, incl. Riboflavin metabolism, and GAD-like domain superfamily: PH0729, PH0730, PH0733, PH0734, PH0735
Mixed, incl. AMP catabolic process, and ABC transporter, permease: PH0179, PH0180, PH0208, PH0209, PH0601, PH0939, PH1404, PH1591, PH1592, PH1594, PH1595, PH1596, PH1598, PH1711, PH1712, PH1713, PH1714, PH1725
Mixed, incl. AMP catabolic process, and Repressor: PH0179, PH0180, PH0208, PH0209, PH0601, PH0939, PH1404, PH1591, PH1592, PH1594, PH1595, PH1596, PH1598
Mixed, incl. AMP catabolic process, and Zn-dependent metallo-hydrolase RNA specificity domain: PH1404, PH1594, PH1595, PH1596, PH1598
ABC transporter, permease, and Periplasmic binding protein-like I: PH1711, PH1712, PH1713, PH1714, PH1725
Mostly uncharacterized, incl. HEPN domain, and AAA domain, group 14: PH0051, PH0054, PH0076, PH0078, PH0080, PH0266, PH0282, PH0283, PH0284, PH0360, PH0361, PH0400, PH0401, PH0402, PH0403, PH0539, PH0567, PH0690, PH0691, PH0692, PH0800, PH0802, PH0803, PH0804, PH0837, PH0901, PH0902, PH0905, PH0907, PH1023, PH1024, PH1025, PH1026, PH1028, PH1070, PH1120, PH1164, PH1166, PH1167, PH1297, PH1323, PH1441, PH1504, PH1505, PH1506, PH1507, PH1582, PH1648, PHS058, PHS059, PH1922, PH1927, PH1945, PH1964, PH1966, PH1968
Mostly uncharacterized, incl. HEPN domain, and AAA domain, group 14: PH0051, PH0054, PH0282, PH0283, PH0284, PH0400, PH0401, PH0402, PH0403, PH0539, PH0567, PH0690, PH0691, PH0692, PH0800, PH0802, PH0803, PH0804, PH0837, PH0901, PH0902, PH0905, PH0907, PH1023, PH1024, PH1025, PH1026, PH1028, PH1070, PH1120, PH1297, PH1323, PH1441, PH1648
Mixed, incl. HEPN domain, and AAA domain, group 14: PH0051, PH0054, PH0282, PH0283, PH0284, PH0400, PH0401, PH0402, PH0403, PH0539, PH0567, PH0690, PH0691, PH0692, PH0800, PH0802, PH0803, PH0804, PH0837, PH0901, PH0902, PH0905, PH0907, PH1070, PH1120, PH1297, PH1323, PH1441, PH1648
Mixed, incl. Vacuole, and Phosphoadenosine phosphosulphate reductase: PH0282, PH0283, PH0284, PH0901, PH0902, PH0905, PH0907, PH1070, PH1120, PH1323, PH1441
Mixed, incl. Vacuole, and Phosphoadenosine phosphosulphate reductase: PH0282, PH0283, PH0284, PH1120, PH1323, PH1441
Mixed, incl. DNA methylase, N-6 adenine-specific, conserved site, and Coiled coil: PH0901, PH0902, PH0905, PH0907, PH1070
Mixed, incl. HEPN domain, and AAA domain, group 14: PH0051, PH0054, PH0400, PH0401, PH0402, PH0403, PH0539, PH0567, PH0690, PH0691, PH0692, PH0837, PH1297, PH1648
AAA domain, group 14, and HEPN domain: PH0567, PH0690, PH0691, PH0692, PH0837, PH1297
Mixed, incl. Peptidase M19, and Methyltransferase type 11: PH1023, PH1024, PH1025, PH1026, PH1028
Mixed, incl. Elongator protein 3, MiaB family, Radical SAM, and Domain of unknown function DUF835: PH0076, PH0078, PH0080, PH0266, PH0360, PH0361, PH1164, PH1166, PH1167, PH1504, PH1505, PH1506, PH1507, PH1582, PHS058, PHS059, PH1922, PH1927, PH1945, PH1964, PH1966, PH1968
Mostly uncharacterized, incl. tRNA methyl transferase HUP domain, and ASCH domain: PH1504, PH1505, PH1506, PH1507, PHS058, PHS059, PH1922, PH1927, PH1964, PH1966, PH1968
